Glycogen biosynthesis in Vibrio quintilis

Class: Glycan biosynthesis. Proteins placed by automatic annotation (unreviewed entries).

Member: glucose-1-phosphate adenylyltransferase (EC 2.7.7.27). Genes: glgC_1 (VQ7734_01188, A0A1M7YS75), glgC_2 (VQ7734_04987, A0A1M7Z2L8)
  alpha-D-glucose 1-phosphate + ATP + H(+) = ADP-alpha-D-glucose + diphosphate [RHEA:12120]
Member: starch synthase (EC 2.4.1.21). Genes: glgA_2 (VQ7734_04986, A0A1M7Z3G2)
  [(1->4)-alpha-D-glucosyl](n) + ADP-alpha-D-glucose = [(1->4)-alpha-D-glucosyl](n+1) + ADP + H(+) [RHEA:18189]
Other members. Genes: glgB (VQ7734_00276, A0A1M7YPK7)
